Galactose metabolism - Vulcanisaeta souniana
KEGG pathway vso00052
Organism: Vulcanisaeta souniana (Prokaryotes > Archaea > Thermoproteota > Vulcanisaeta)
Genes are placed on KEGG's reference pathway by orthology. The organism may not use every step.
Only part of this genome's gene assignments is listed here.
Class: Metabolism > Carbohydrate metabolism

Galactose degradation, Leloir pathway, galactose => alpha-D-glucose-1P (module M00632, complete in this genome):
1. D-Galactose <=> alpha-D-Galactose (R10619, EC 5.1.3.3). Catalysed by aldose 1-epimerase: Vsou_25820.
2. alpha-D-Galactose => alpha-D-Galactose 1-phosphate. ATP + alpha-D-Galactose <=> ADP + alpha-D-Galactose 1-phosphate (R01092, EC 2.7.1.6). Catalysed by galactokinase: Vsou_25430.
3. alpha-D-Galactose 1-phosphate + UDP-glucose <=> UDP-alpha-D-galactose + D-Glucose 1-phosphate. UDP-glucose + alpha-D-Galactose 1-phosphate <=> D-Glucose 1-phosphate + UDP-alpha-D-galactose (R00955, EC 2.7.7.12). Catalysed by UDPglucose--hexose-1-phosphate uridylyltransferase: Vsou_25420.
4. UDP-alpha-D-galactose <=> UDP-glucose. UDP-glucose <=> UDP-alpha-D-galactose (R00291, EC 5.1.3.2). Catalysed by UDP-glucose 4-epimerase: Vsou_10430, Vsou_17850.

Further reactions:
- D-Galactonate => 2-Dehydro-3-deoxy-D-galactonate. D-Galactonate <=> 2-Dehydro-3-deoxy-D-galactonate + H2O (R03033, EC 4.2.1.140). Catalysed by gluconate/galactonate dehydratase: Vsou_02030.
- 2-Dehydro-3-deoxy-D-galactonate => 2-Dehydro-3-deoxy-6-phospho-D-galactonate. ATP + 2-Dehydro-3-deoxy-D-galactonate <=> ADP + 2-Dehydro-3-deoxy-6-phospho-D-galactonate (R03387, EC 2.7.1.178). Catalysed by 2-dehydro-3-deoxyglucono/galactono-kinase: Vsou_10490.
- D-Tagatose 6-phosphate <=> D-Tagatose 1,6-bisphosphate. D-Tagatose 6-phosphate + ATP <=> D-Tagatose 1,6-bisphosphate + ADP (R03236, EC 2.7.1.11). Catalysed by ATP-dependent phosphofructokinase / diphosphate-dependent phosphofructokinase: pfk (Vsou_17100).
- D-Galactose => D-Galactono-1,5-lactone. D-Galactose + NADP+ <=> D-Galactono-1,5-lactone + NADPH + H+ (R01096, EC 1.1.1.359). Catalysed by aldose 1-dehydrogenase [NAD(P)+]: Vsou_17260.
- D-Galactose => D-Galactono-1,5-lactone. D-Galactose + NAD+ <=> D-Galactono-1,5-lactone + NADH + H+ (R08544, EC 1.1.1.359). Catalysed by aldose 1-dehydrogenase [NAD(P)+]: Vsou_17260.
- Lactose => alpha-D-Glucose + D-Galactose. Lactose + H2O <=> alpha-D-Glucose + D-Galactose (R01678, EC 3.2.1.23). Catalysed by beta-galactosidase: Vsou_07890.
- alpha-D-Glucose <=> alpha-D-Glucose 6-phosphate. ATP + alpha-D-Glucose <=> ADP + alpha-D-Glucose 6-phosphate (R01786, EC 2.7.1.2). Catalysed by glucokinase: Vsou_22170.
- Galactan => D-Galactose. Galactan + H2O <=> D-Galactose + Galactan (R01105, EC 3.2.1.23). Catalysed by beta-galactosidase: Vsou_07890.

Modules complete in this genome:
- Galactose degradation, Leloir pathway, galactose => alpha-D-glucose-1P (M00632)
- UDP-Gal biosynthesis, Gal => UDP-Gal (M00554)
